A KEGG organism pathway
Organism: Microbacterium proteolyticum (Prokaryotes > Bacteria > Actinomycetota > Microbacterium)
Genes are placed on KEGG's reference pathway by orthology. The organism may not use every step.
Only part of this genome's gene assignments is listed here.

Reaction sequence 1 (genes listed for only part of it)
1. D-Fructose 6-phosphate + D-Glyceraldehyde 3-phosphate <=> D-Erythrose 4-phosphate + D-Xylulose 5-phosphate (R01067, EC 2.2.1.1). Catalysed by transketolase: tkt (AB0870_07005).
2. D-Erythrose 4-phosphate + D-Fructose 6-phosphate <=> Sedoheptulose 7-phosphate + D-Glyceraldehyde 3-phosphate. Sedoheptulose 7-phosphate + D-Glyceraldehyde 3-phosphate <=> D-Erythrose 4-phosphate + D-Fructose 6-phosphate (R08575, EC 2.2.1.2). Catalysed by transaldolase: tal (AB0870_07000).
3. Sedoheptulose 7-phosphate + D-Glyceraldehyde 3-phosphate <=> D-Ribose 5-phosphate + D-Xylulose 5-phosphate (R01641, EC 2.2.1.1). Catalysed by transketolase: tkt.
4. D-Xylulose 5-phosphate <=> D-Ribulose 5-phosphate. Reaction R01529.
5. D-Ribulose 5-phosphate <=> D-Ribose 5-phosphate. D-Ribose 5-phosphate <=> D-Ribulose 5-phosphate (R01056, EC 5.3.1.6). Catalysed by ribose 5-phosphate isomerase B: AB0870_14555.

Reaction sequence 2 (genes listed for only part of it)
1. beta-D-Glucose 6-phosphate => D-Glucono-1,5-lactone 6-phosphate. Reaction R02736 or R10907.
2. D-Glucono-1,5-lactone 6-phosphate => 6-Phospho-D-gluconate. D-Glucono-1,5-lactone 6-phosphate + H2O <=> 6-Phospho-D-gluconate (R02035, EC 3.1.1.31). Catalysed by 6-phosphogluconolactonase: pgl (AB0870_06980).
3. 6-Phospho-D-gluconate => D-Ribulose 5-phosphate. 6-Phospho-D-gluconate + NADP+ <=> D-Ribulose 5-phosphate + CO2 + NADPH + H+ (R01528, EC 1.1.1.44). Catalysed by 6-phosphogluconate dehydrogenase: gndA (AB0870_10780), gnd (AB0870_13150). Alternatively: 6-Phospho-D-gluconate + NAD+ <=> D-Ribulose 5-phosphate + CO2 + NADH + H+ (R10221, EC 1.1.1.343). Catalysed by 6-phosphogluconate dehydrogenase: gndA, gnd.
4. D-Ribulose 5-phosphate <=> D-Xylulose 5-phosphate. Reaction R01529.
5. From the product of step 3: D-Ribulose 5-phosphate <=> D-Ribose 5-phosphate. Reaction R01056 (AB0870_14555), as in step 5 of reaction sequence 1.
6. D-Ribose 5-phosphate + D-Xylulose 5-phosphate <=> Sedoheptulose 7-phosphate + D-Glyceraldehyde 3-phosphate. Reaction R01641 (tkt), as in step 3 of reaction sequence 1.
7. Sedoheptulose 7-phosphate + D-Glyceraldehyde 3-phosphate <=> D-Erythrose 4-phosphate + D-Fructose 6-phosphate. Reaction R08575 (tal), as in step 2 of reaction sequence 1.
8. D-Erythrose 4-phosphate + D-Xylulose 5-phosphate <=> D-Fructose 6-phosphate + D-Glyceraldehyde 3-phosphate. Reaction R01067 (tkt), as in step 1 of reaction sequence 1.
9. D-Fructose 6-phosphate <=> alpha-D-Glucose 6-phosphate. Reaction R13199.
10. alpha-D-Glucose 6-phosphate <=> beta-D-Glucose 6-phosphate. Reaction R02739.

Further reactions
2-Dehydro-3-deoxy-6-phospho-D-gluconate <=> D-Glyceraldehyde 3-phosphate + Pyruvate (R05605, EC 4.1.2.14). Catalysed by 2-dehydro-3-deoxyphosphogluconate aldolase / (4S)-4-hydroxy-2-oxoglutarate aldolase: eda (AB0870_17365).
D-Fructose 1,6-bisphosphate => D-Fructose 6-phosphate. D-Fructose 1,6-bisphosphate + H2O <=> D-Fructose 6-phosphate + Orthophosphate (R00762, EC 3.1.3.11). Catalysed by fructose-1,6-bisphosphatase II: glpX (AB0870_10490).
alpha-D-Ribose 1-phosphate <=> D-Ribose 5-phosphate (R01057, EC 5.4.2.2). Catalysed by phosphoglucomutase: pgm (AB0870_15165).

Name of this pathway: Pentose phosphate pathway - Microbacterium proteolyticum
KEGG pathway mprl00030
Class: Metabolism > Carbohydrate metabolism

Modules complete in this genome
Pentose phosphate pathway, non-oxidative phase, fructose-6P => ribose-5P (M00007)
